# RNA biosynthesis > transcriptional regulation > transcription factor (PHD)

Organism: Eucalyptus grandis
Source: MapMan bin assignment (PLAZA 5.0)

Genes assigned to this bin (8):
Eucgr.J01636, LOC104417990, LOC104421253, LOC104421485, LOC104423733, LOC104433007, LOC104450746, LOC104455622

Identifier: 15.5.29
Parent bin: RNA biosynthesis > transcriptional regulation
